MapMan bin: RNA processing > RNA modification > tRNA methylation > TRM6-TRM61 tRNA adenosine-methyltransferase complex > component TRM61
Species: Capsicum annuum
Database: MapMan bin assignment (PLAZA 5.0)
Identifier: 16.5.7.1.1
Parent bin: RNA processing > RNA modification > tRNA methylation > TRM6-TRM61 tRNA adenosine-methyltransferase complex

Genes assigned to this bin (1):
- CAN.G206.10
